Solute transport > carrier-mediated transport > MFS superfamily > solute transporter (UNE2)
Allium sativum, MapMan bin assignment (PLAZA 5.0)

Identifier: 24.2.2.17
Parent bin: Solute transport > carrier-mediated transport > MFS superfamily

Genes assigned to this bin (3):
- Asa4G02119
- Asa1G03053
- Asa4G02876
